One subsystem of 2592068.3 (emmamglass/ProbioticsAndWomensHealth), a genome-scale metabolic model of Tsukamurella conjunctivitidis: 8 reactions and 12 genes.
The model file names no subsystems; reactions are grouped by the subsystem or pathway that their identifiers have in BiGG, VMH, KEGG or MetaCyc, so a group may be only a fragment of its pathway.
Gene identifiers with a prefix, such as mhyd:GTQ55_06805, appear to be sequence matches in KEGG and can belong to other species.

1. (R,R)-Butane-2,3-diol:NAD+ oxidoreductase, EC 1.1.1.4
   BDOH + NAD <=> ACTN + NADH + H+  (cytosol)
   Genes: mhyd:GTQ55_06805 or tsm:ASU32_09480 or scb:SCAB_6541 or tsm:ASU32_13040

2. Acetoin:NAD+ oxidoreductase, EC 1.1.1.-, 1.1.1.304, 1.1.1.5
   ACTN + NAD <=> DTYL + NADH + H+  (cytosol)
   Genes: lse:F1C12_09800 or kgy:EHF36_08990 or tsm:ASU32_13040

3. (R)-Acetoin:NAD+ oxidoreductase, EC 1.1.1.303
   (-)-acetoin + NAD <=> DTYL + NADH + H+  (cytosol)
   Genes: mhyd:GTQ55_06805 or tsm:ASU32_09480 or scb:SCAB_6541 or tsm:ASU32_13040

4. (S,S)-Butane-2,3-diol:NAD+ oxidoreductase, EC 1.1.1.76
   (S,S)-2,3-Butanediol + NAD <=> NADH + H+ + ACTN  (cytosol)
   Genes: lse:F1C12_09800 or kgy:EHF36_08990 or tsm:ASU32_13040

5. Acetoacetate:CoA ligase (AMP-forming), EC 6.2.1.16
   Acetoacetate + ATP + CoA => PPi + AMP + H+ + Acetoacetyl-CoA  (cytosol)
   Genes: tsm:ASU32_04875

6. (E)-Glutaconate CoA-transferase, EC 2.8.3.12
   (S)-2-Hydroxyglutarate + Acetyl-CoA <=> 2-Hydroxyglutaryl-CoA + Acetate  (cytosol)
   Genes: ssan:NX02_14745 or aja:AJAP_26225

7. butanal dehydrogenase, EC 1.2.1.10, 1.2.1.57, 1.2.1.87
   Butanal + NAD + CoA <=> NADH + H+ + Butyryl-CoA  (cytosol)
   Genes: pala:CO695_14160 or tsm:ASU32_21620

8. Maleate cis-trans-isomerase, EC 5.2.1.1
   Maleate <=> Fumarate  (cytosol)
   Genes: tsm:ASU32_08750

Genes: mhyd:GTQ55_06805, tsm:ASU32_09480, scb:SCAB_6541, tsm:ASU32_13040, tsm:ASU32_04875, ssan:NX02_14745, aja:AJAP_26225, lse:F1C12_09800, kgy:EHF36_08990, pala:CO695_14160, tsm:ASU32_21620, tsm:ASU32_08750

Subsystem: Butanoate metabolism